A KEGG organism pathway
Organism: Rathayibacter oskolensis (Prokaryotes > Bacteria > Actinomycetota > Rathayibacter)
Projected from a reference pathway through KEGG orthologs, so not all of it need apply to this organism.

## Reactions
  3-Chloro-2-methyldienelactone => 3-Chloro-2-methylmaleylacetate. 3-Chloro-2-methyldienelactone + H2O <=> 3-Chloro-2-methylmaleylacetate (R09220, EC 3.1.1.45). Catalysed by carboxymethylenebutenolidase: Q0F99_04075.
  2-Chloro-5-methyl-cis-dienelactone => 2-Chloro-5-methylmaleylacetate. 2-Chloro-5-methyl-cis-dienelactone + H2O <=> 2-Chloro-5-methylmaleylacetate (R09222, EC 3.1.1.45). Catalysed by carboxymethylenebutenolidase: Q0F99_04075.

This pathway is Toluene degradation - Rathayibacter oskolensis.
KEGG pathway roe00623
Class: Metabolism > Xenobiotics biodegradation and metabolism
